Organism: Streptomyces aquilus. Proteins placed by automatic annotation (unreviewed entries).

Member: molybdopterin molybdotransferase (EC 2.10.1.1). Genes: EJC51_21645 (A0A3S9I2E3), EJC51_25120 (A0A3S9I3V6)
  adenylyl-molybdopterin + molybdate = Mo-molybdopterin + AMP + H(+) [RHEA:35047]
Member: GTP 3',8-cyclase (EC 4.1.99.22). Genes: moaA (EJC51_12160, A0A3Q9BXN6)
  GTP + AH2 + S-adenosyl-L-methionine = (8S)-3',8-cyclo-7,8-dihydroguanosine 5'-triphosphate + 5'-deoxyadenosine + L-methionine + A + H(+) [RHEA:49576]
Member: cyclic pyranopterin monophosphate synthase (EC 4.6.1.17). Genes: moaC (EJC51_21640, A0A3S9I281)
  (8S)-3',8-cyclo-7,8-dihydroguanosine 5'-triphosphate = cyclic pyranopterin phosphate + diphosphate [RHEA:49580]
Other members. Genes: EJC51_21635 (A0A3S9I277)

Pathway: molybdopterin biosynthesis (cofactor biosynthesis) in Streptomyces aquilus.
